Chorismate biosynthesis in Corynebacterium stationis

Class: Metabolic intermediate biosynthesis. Proteins placed by automatic annotation (unreviewed entries).

Sub-pathway: chorismate from D-erythrose 4-phosphate and phosphoenolpyruvate
Step 1 of 7: 3-deoxy-7-phosphoheptulonate synthase (EC 2.5.1.54). Genes: AYJ05_08625 (A0A177IRZ8), AYJ05_10815 (A0A177ITJ1)
  D-erythrose 4-phosphate + phosphoenolpyruvate + H2O = 7-phospho-2-dehydro-3-deoxy-D-arabino-heptonate + phosphate [RHEA:14717]
Step 2 of 7: 3-dehydroquinate synthase (EC 4.2.3.4). Genes: aroB (AYJ05_05535, A0A177IEQ7)
  7-phospho-2-dehydro-3-deoxy-D-arabino-heptonate = 3-dehydroquinate + phosphate [RHEA:21968]
Step 3 of 7: 3-dehydroquinate dehydratase (EC 4.2.1.10). Genes: aroQ (AYJ05_05530, A0A177IFB4)
  3-dehydroquinate = 3-dehydroshikimate + H2O [RHEA:21096]
Step 4 of 7: shikimate dehydrogenase (NADP(+)) (EC 1.1.1.25). Genes: AYJ05_05555 (A0A177IGF4)
  shikimate + NADP(+) = 3-dehydroshikimate + NADPH + H(+) [RHEA:17737]
Step 4 of 7: shikimate dehydrogenase (NADP(+)) (EC 1.1.1.25); quinate/shikimate dehydrogenase [NAD(P)(+)] (EC 1.1.1.282); quinate/shikimate dehydrogenase (NAD(+)) (EC 1.1.1.24). Genes: aroE (AYJ05_01070, A0A177IB76)
  shikimate + NADP(+) = 3-dehydroshikimate + NADPH + H(+) [RHEA:17737]
  L-quinate + NAD(+) = 3-dehydroquinate + NADH + H(+) [RHEA:22364]
  shikimate + NAD(+) = 3-dehydroshikimate + NADH + H(+) [RHEA:17741]
Step 5 of 7: shikimate kinase (EC 2.7.1.71). Genes: aroK (AYJ05_05540, A0A177IEQ8)
  shikimate + ATP = 3-phosphoshikimate + ADP + H(+) [RHEA:13121]
Step 6 of 7: 3-phosphoshikimate 1-carboxyvinyltransferase (EC 2.5.1.19). Genes: aroA (AYJ05_01965, A0A177IV81)
  3-phosphoshikimate + phosphoenolpyruvate = 5-O-(1-carboxyvinyl)-3-phosphoshikimate + phosphate [RHEA:21256]
Step 7 of 7: chorismate synthase (EC 4.2.3.5). Genes: aroC (AYJ05_05545, A0A177IEQ1)
  5-O-(1-carboxyvinyl)-3-phosphoshikimate = chorismate + phosphate [RHEA:21020]
